Organism: Nitrosophilus alvini EPR55-1, genome GCF_015100395.1 (Campylobacterota); 8 of 18 orthologous groups of one pathway present.

- Pgi, Glucose-6-phosphate isomerase (COG0166; EC 5.3.1.9): EPR_RS03810 (WP_200763951.1, 422 aa)
  alpha-D-glucose 6-phosphate = beta-D-fructose 6-phosphate
- PfkA, 6-phosphofructokinase, ATP- or PPi-dependent (COG0205; EC 2.7.1.11;EC 2.7.1.90): EPR_RS04855 (WP_200762140.1, 319 aa)
  beta-D-fructose 6-phosphate + ATP = beta-D-fructose 1,6-bisphosphate + ADP + H(+); beta-D-fructose 6-phosphate + diphosphate = beta-D-fructose 1,6-bisphosphate + phosphate + H(+)
- Fba, Fructose bisphosphate aldolase, class II (COG0191; EC 4.1.2.13): EPR_RS02735 (WP_200763751.1, 358 aa)
  beta-D-fructose 1,6-bisphosphate = D-glyceraldehyde 3-phosphate + dihydroxyacetone phosphate
- TpiA, Triosephosphate isomerase (COG0149; EC 5.3.1.1): EPR_RS08015 (WP_200762704.1, 236 aa)
  D-glyceraldehyde 3-phosphate = dihydroxyacetone phosphate
- GapA, Glyceraldehyde-3-phosphate dehydrogenase (COG0057; EC 1.2.1.12): EPR_RS08025 (WP_200762706.1, 333 aa)
  D-glyceraldehyde 3-phosphate + phosphate + NAD(+) = (2R)-3-phospho-glyceroyl phosphate + NADH + H(+)
- Pgk, 3-phosphoglycerate kinase (COG0126; EC 2.7.2.3): EPR_RS08020 (WP_200762705.1, 401 aa)
  (2R)-3-phosphoglycerate + ATP = (2R)-3-phospho-glyceroyl phosphate + ADP
- GpmI, Phosphoglycerate mutase, BPG-independent (COG0696; EC 5.4.2.12): EPR_RS07930 (WP_200762689.1, 493 aa)
  (2R)-2-phosphoglycerate = (2R)-3-phosphoglycerate
- Eno, Enolase (COG0148; EC 4.2.1.11): EPR_RS08625 (WP_200762821.1, 422 aa)
  (2R)-2-phosphoglycerate = phosphoenolpyruvate + H2O
Not found in this genome: Glk (COG0837), Hxk (COG5026), OxdD (COG2140), RbsK (COG0524), Pfk2 (COG4809), Fba1 (COG3588), FbaB (COG1830), GpmA (COG0588), ApgM (COG3635), PykF (COG0469)

Pathway or system: Glycolysis.
